One subsystem of EMBL GEMs Brevundimonas viscosa CGMCC 1 10683, a genome-scale metabolic model of Brevundimonas viscosa CGMCC 1 10683: 56 reactions and 37 genes.
The model file names no subsystems; reactions are grouped by the subsystem or pathway that their identifiers have in BiGG, VMH, KEGG or MetaCyc, so a group may be only a fragment of its pathway.

- 5-Dehydro-D-gluconate + H+ + NADPH ⇌ D-Gluconate + NADP+ in the cytosol. 5-dehydro-D-gluconate reductase (EC 1.1.1.69), encoded by WP_092312307.1.
- D-Ribulose 5-phosphate ⇌ D-Arabinose 5-phosphate in the cytosol. Arabinose-5-phosphate isomerase (EC 5.3.1.13), encoded by WP_092313571.1.
- N-acetylmuramate 6-phosphate + H2O → N-Acetyl-D-glucosamine 6-phosphate + D-Lactate in the cytosol. N-acetylmuramate 6-phosphate hydrolase (EC 4.2.1.126), no gene assigned.
- N-Acetyl-D-glucosamine 6-phosphate + H2O → Acetate + D-Glucosamine 6-phosphate in the cytosol. N-acetylglucosamine-6-phosphate deacetylase (EC 3.5.1.25), encoded by WP_092306940.1.
- N-Acetyl-D-mannosamine 6-phosphate ⇌ N-Acetyl-D-glucosamine 6-phosphate in the cytosol. N-acetylmannosamine 6-phosphate epimerase (EC 5.1.3.9), no gene assigned.
- N-Acetylneuraminate → N-Acetyl-D-mannosamine + Pyruvate in the cytosol. N-Acetylneuraminate lyase (EC 4.1.3.3), no gene assigned.
- N-Acetyl-D-mannosamine + ATP → N-Acetyl-D-mannosamine 6-phosphate + ADP + H+ in the cytosol. N-acetyl-D-mannosamine kinase (EC 2.7.1.60), encoded by WP_092306493.1.
- D-Glyceraldehyde + H+ + NADH ⇌ Glycerol + NAD+ in the cytosol. Alcohol dehydrogenase (glycerol) (EC 1.1.1.72), encoded by WP_092311160.1.
- ATP + Glycerol → ADP + Glycerol 3-phosphate + H+ in the cytosol. Glycerol kinase (EC 2.7.1.30), encoded by WP_092306726.1.
- Glycerol 3-phosphate + NADP+ ⇌ Dihydroxyacetone phosphate + H+ + NADPH in the cytosol. Glycerol-3-phosphate dehydrogenase (NADP) (EC 1.1.1.94), encoded by WP_092307399.1.
- Acetaldehyde + H2O + NAD+ → Acetate + 2 H+ + NADH in the cytosol. Aldehyde dehydrogenase (acetaldehyde, NAD) (EC 1.2.1.5), encoded by WP_092309307.1 or WP_092312952.1.
- D Arabinose ⇌ D-Ribulose in the cytosol. L-fucose isomerase (EC 5.3.1.3), encoded by WP_092306777.1.
- H2O + Cyclic diguanosine monophosphate → H+ + 5-Phosphoguanylyl(3->5)guanosine in the cytosol. 3,5-cyclic-nucleotide phosphodiesterase, encoded by WP_092308370.1 or WP_092308642.1 or WP_092309571.1 or WP_092312304.1.
- D-tartrate → H2O + Oxaloacetate in the cytosol. D(-)-tartrate dehydratase (EC 4.2.1.81), encoded by WP_092310059.1.
- Formyl-CoA + Oxalate ⇌ Formate + Oxalyl-CoA in the cytosol. Formyl-CoA Transferase (EC 2.8.3.16), encoded by WP_092306411.1.
- Glycolate + Ubiquinone-8 → Glyoxylate + Ubiquinol-8 in the cytosol. Glycolate oxidase, no gene assigned.
- 2-Demethylmenaquinone 8 + Glycolate → 2-Demethylmenaquinol 8 + Glyoxylate in the cytosol. Glycolate oxidase, no gene assigned.
- ATP + D-Mannose → ADP + H+ + D-Mannose 6-phosphate in the cytosol. Hexokinase (D-mannose:ATP) (EC 2.7.1.7), no gene assigned.
- D-Mannose 6-phosphate ⇌ D-Fructose 6-phosphate in the cytosol. Mannose-6-phosphate isomerase (EC 5.3.1.8), encoded by WP_092306095.1 or WP_092308832.1.
- D-Mannose 1-phosphate ⇌ D-Mannose 6-phosphate in the cytosol. Phosphomannomutase (EC 5.4.2.8), encoded by WP_092306353.1.
- Hydroxypyruvate ⇌ 2-Hydroxy-3-oxopropanoate in the cytosol. Hydroxypyruvate isomerase (EC 5.3.1.22), no gene assigned.
- 2-Hydroxy-3-oxopropanoate + H+ + NADH ⇌ (R)-Glycerate + NAD+ in the cytosol. Tartronate semialdehyde reductase (EC 1.1.1.60), encoded by WP_092308314.1.
- H+ + Hydroxypyruvate + NADH → (R)-Glycerate + NAD+ in the cytosol. Hydroxypyruvate reductase (NADH) (EC 1.1.1.81), encoded by WP_092306606.1.
- H+ + Hydroxypyruvate + NADPH → (R)-Glycerate + NADP+ in the cytosol. Hydroxypyruvate reductase (NADPH) (EC 1.1.1.81), encoded by WP_092306606.1.
- H2O + Lactose → D-Galactose + D-Glucose in the cytosol. B-galactosidase (EC 3.2.1.23), encoded by WP_092307989.1.
- ATP + D-Galactose ⇌ ADP + Alpha-D-Galactose 1-phosphate + H+ in the cytosol. Galactokinase (EC 2.7.1.6), no gene assigned.
- Alpha-D-Galactose 1-phosphate + UDPglucose ⇌ D-Glucose 1-phosphate + UDPgalactose in the cytosol. UDPglucose--hexose-1-phosphate uridylyltransferase (EC 2.7.7.12), no gene assigned.
- UDPglucose ⇌ UDPgalactose in the cytosol. UDPglucose 4-epimerase (EC 5.1.3.2), encoded by WP_092306100.1 or WP_092313703.1.
- H2O + Lactose → D-Galactose + D-Glucose in the periplasm. B-galactosidase (EC 3.2.1.23), encoded by WP_092307989.1.
- H2O + L-Lactaldehyde + NAD+ → 2 H+ + L-Lactate + NADH in the cytosol. Lactaldehyde dehydrogenase (EC 1.2.1.22), encoded by WP_092311160.1.
- H+ + L-Lactaldehyde + NADH ⇌ (S)-Propane-1,2-diol + NAD+ in the cytosol. Lacaldehyde reductase (S-propane-1,2-diol forming) (EC 1.1.1.77), no gene assigned.
- D-Malate + NAD+ → CO2 + NADH + Pyruvate in the cytosol. Malate decarboxylating oxidoreductase (decarboxylating) (EC 1.1.1.83), no gene assigned.
- 2-Methylcitrate → Cis-2-Methylaconitate + H2O in the cytosol. 2-methylcitrate dehydratase (EC 4.2.1.79), no gene assigned.
- Cis-2-Methylaconitate + H2O ⇌ Methylisocitrate in the cytosol. 2-methylisocitrate dehydratase (EC 4.2.1.99), encoded by WP_092306748.1.
- H2O + Maltoheptaose → D-Glucose + Maltohexaose in the cytosol. Maltodextrin glucosidase (maltoheptaose) (EC 3.2.1.20), encoded by WP_092307522.1.
- H2O + Maltohexaose → D-Glucose + Maltopentaose in the cytosol. Maltodextrin glucosidase (maltohexaose) (EC 3.2.1.20), encoded by WP_092307522.1.
- H2O + Maltopentaose → D-Glucose + Maltotetraose in the cytosol. Maltodextrin glucosidase (maltopentaose) (EC 3.2.1.74), encoded by WP_092307522.1.
- H2O + Maltotetraose → D-Glucose + Maltotriose in the cytosol. Maltodextrin glucosidase (maltotetraose), encoded by WP_092307522.1.
- H2O + Maltotriose → D-Glucose + Maltose in the cytosol. Maltodextrin glucosidase (maltotriose) (EC 3.2.1.20), encoded by WP_092307522.1.
- 2-Oxobutanoate + CoA + Ferredoxin (oxidized form 4:2) ⇌ CO2 + H+ + Propanoyl-CoA + Ferredoxin (reduced form 4:2) in the cytosol. Pyruvate synthase, no gene assigned.
- 4-Methyl-2-oxopentanoate + CoA + Ferredoxin (oxidized form 4:2) ⇌ CO2 + H+ + Isovaleryl-CoA + Ferredoxin (reduced form 4:2) in the cytosol. 4-methyl-2-oxopentaoate dehydrogenase (ferredoxin), no gene assigned.
- 3-Methyl-2-oxobutanoate + CoA + Ferredoxin (oxidized form 4:2) ⇌ CO2 + H+ + Isobutyryl-CoA + Ferredoxin (reduced form 4:2) in the cytosol. 3-methyl-2-oxobutanoate dehydrogenase (ferredoxin), no gene assigned.
- (S)-3-Methyl-2-oxopentanoate + CoA + Ferredoxin (oxidized form 4:2) ⇌ CO2 + H+ + 2-Methylbutanoyl-CoA + Ferredoxin (reduced form 4:2) in the cytosol. 3-methyl-2-oxopentanoate dehydrogenase (ferredoxin), no gene assigned.
- Propanoyl-CoA + Succinate → Propionate (n-C3:0) + Succinyl-CoA in the cytosol. Propanoyl-CoA: succinate CoA-transferase (EC 2.8.3.1), encoded by WP_092307948.1.
- ATP + CoA + Propionate (n-C3:0) → ADP + Phosphate + Propanoyl-CoA in the cytosol. Acetate-CoA ligase (ADP-forming) (EC 6.2.1.13), encoded by WP_092313688.1.
- Phosphate + Propanoyl-CoA → CoA + Propanoyl phosphate in the cytosol. Phosphate acetyltransferase (EC 2.3.1.8), no gene assigned.
- ADP + Propanoyl phosphate ⇌ ATP + Propionate (n-C3:0) in the cytosol. Propionate kinase (EC 2.7.2.15), encoded by WP_092312241.1 or WP_092313451.1.
- Succinyl-CoA → (R)-Methylmalonyl-CoA in the cytosol. Methylmalonyl-CoA mutase (EC 5.4.99.2), encoded by WP_092306448.1 and WP_092306450.1.
- (R)-Methylmalonyl-CoA ⇌ (S)-Methylmalonyl-CoA in the cytosol. Methylmalonyl-CoA epimerase (EC 5.1.99.1), encoded by WP_092308219.1 or WP_092310007.1.
- ATP + D-Ribose → ADP + H+ + Alpha-D-Ribose 5-phosphate in the cytosol. Ribokinase (EC 2.7.1.15), encoded by WP_092306159.1.
- H2O + Sucrose → D-Fructose + D-Glucose in the cytosol. Sucrose hydrolyzing enzyme (EC 3.2.1.48), encoded by WP_092307522.1.
- ATP + D-Fructose → ADP + D-Fructose 6-phosphate + H+ in the cytosol. Hexokinase (D-fructose:ATP) (EC 2.7.1.4), encoded by WP_092312959.1.
- H2O + Alpha,alpha'-Trehalose 6-phosphate → D-Glucose 6-phosphate + D-Glucose in the cytosol. Trehalose-6-phosphate hydrolase (EC 3.2.1.93), encoded by WP_092307522.1.
- D-Glucose 6-phosphate + UDPglucose → H+ + Alpha,alpha'-Trehalose 6-phosphate + UDP in the cytosol. Alpha,alpha-trehalose-phosphate synthase (UDP-forming) (EC 2.4.1.15), encoded by WP_092313445.1.
- H2O + Alpha,alpha'-Trehalose 6-phosphate → Phosphate + Trehalose in the cytosol. Trehalose-phosphatase (EC 3.1.3.12), encoded by WP_092313445.1 or WP_092313451.1.
- H2O + Trehalose → 2 D-Glucose in the cytosol. Alpha,alpha-trehalase (EC 3.2.1.28), no gene assigned.

Genes: WP_092312307.1, WP_092313571.1, WP_092313688.1, WP_092306940.1, WP_092311160.1, WP_092309307.1, WP_092312952.1, WP_092306493.1, WP_092306777.1, WP_092308370.1, WP_092308642.1, WP_092309571.1, WP_092312304.1, WP_092310059.1, WP_092306411.1, WP_092307399.1, WP_092306726.1, WP_092312959.1, WP_092306606.1, WP_092307989.1, WP_092306095.1, WP_092308832.1, WP_092306748.1, WP_092307522.1, WP_092308219.1, WP_092310007.1, WP_092306448.1, WP_092306450.1, WP_092306353.1, WP_092312241.1, WP_092313451.1, WP_092307948.1, WP_092306159.1, WP_092313445.1, WP_092308314.1, WP_092306100.1, WP_092313703.1

Subsystem: Alternate Carbon Metabolism